L-arginine degradation via ADI pathway in Mobiluncus curtisii ATCC 43063

Class: Amino-acid degradation. Proteins placed by automatic annotation (unreviewed entries).

Sub-pathway: carbamoyl phosphate from L-arginine
Step 1 of 2: arginine deiminase (EC 3.5.3.6). Genes: arcA (HMPREF0573_11904, D6ZHW5)
  L-arginine + H2O = L-citrulline + NH4(+) [RHEA:19597]
